# Homologous recombination - Callithrix jacchus (white-tufted-ear marmoset)
KEGG pathway cjc03440
Organism: Callithrix jacchus (white-tufted-ear marmoset) (Eukaryotes > Animals > Mammals > Primates)
The steps and any description are KEGG's general ones. This genome's genes are matched to them by orthology.
Class: Genetic Information Processing > Replication and repair

## Interactions and regulation (reference wiring, genes placed by orthology)
ATM phosphorylates BRCA1.
BRCA1 binds BRIP1, BARD1, RBBP8, PALB2 and ABRAXAS1.
BRCA1 is linked to BRCA2 and SEM1 (relation type not given).
RBBP8 binds MRE11.
BRIP1 binds TOPBP1.
BRCA2 binds SEM1.
PALB2 binds BRCA2.
RAD50 binds MRE11 and RBBP8.
RAD50 is linked to NBN/100403262 [NBN] (relation type not given).
BABAM1/100410892 [BABAM] binds BABAM2, BRCC3 and ABRAXAS1.
BABAM1/100410892 [BABAM] is linked to UIMC1 (relation type not given).
SYCP3 inhibits BRCA2.

## Genes
PNPT1 (100393231): polyribonucleotide nucleotidyltransferase 1, mitochondrial isoform X1 [K00962; EC 2.7.7.8]
CDK1 (100408321): cyclin-dependent kinase 1 [K02087; EC 2.7.11.22, 2.7.11.23]
CDK2 (100398703): cyclin-dependent kinase 2 [K02206; EC 2.7.11.22]
100393780: DNA replication licensing factor MCM5 [K02209; EC 5.6.2.3]
MCM5 (100415056): DNA replication licensing factor MCM5 [K02209; EC 5.6.2.3]
MCM7 (100401193): DNA replication licensing factor MCM7 isoform X1 [K02210; EC 5.6.2.3]
MCM4 (100399985): DNA replication licensing factor MCM4 [K02212; EC 5.6.2.3]
CHEK1 (100405400): serine/threonine-protein kinase Chk1 isoform X1 [K02216; EC 2.7.11.1]
POLD1 (100389890): DNA polymerase delta catalytic subunit isoform X1 [K02327; EC 2.7.7.7]
POLD2 (100408422): DNA polymerase delta subunit 2 [K02328]
MCM2 (100385889): DNA replication licensing factor MCM2 isoform X1 [K02540; EC 5.6.2.3]
100395555: LOW QUALITY PROTEIN: DNA replication licensing factor MCM3-like [K02541; EC 5.6.2.3]
MCM3 (100398450): DNA replication licensing factor MCM3 isoform X2 [K02541; EC 5.6.2.3]
MCM6 (100408285): DNA replication licensing factor MCM6 [K02542; EC 5.6.2.3]
RAD1 (100392509): cell cycle checkpoint protein RAD1 [K02830; EC 3.1.11.2]
SSBP1 (100400548): single-stranded DNA-binding protein, mitochondrial isoform X2 [K03111]
TOP3A (100397620): DNA topoisomerase 3-alpha isoform X1 [K03165; EC 5.6.2.1]
TOP3B (100401442): DNA topoisomerase 3-beta-1 isoform X1 [K03165; EC 5.6.2.1]
POLD3 (100403947): DNA polymerase delta subunit 3 [K03504]
POLD4 (100396084): DNA polymerase delta subunit 4 [K03505]
TP53 (100415710): cellular tumor antigen p53 isoform X1 [K04451]
RAD51 (100411922): DNA repair protein RAD51 homolog 1 isoform X1 [K04482]
ATM (100402387): serine-protein kinase ATM isoform X1 [K04728; EC 2.7.11.1]
ATR (100412321): serine/threonine-protein kinase ATR isoform X4 [K06640; EC 2.7.11.1]
CHEK2 (100404949): serine/threonine-protein kinase Chk2 isoform X5 [K06641; EC 2.7.11.1]
RAD17 (100385537): cell cycle checkpoint protein RAD17 isoform X1 [K06662]
RPA1 (100402829): replication protein A 70 kDa DNA-binding subunit isoform X1 [K07466]
MLH1 (100406787): DNA mismatch repair protein Mlh1 isoform X2 [K08734]
MSH6 (100386465): LOW QUALITY PROTEIN: DNA mismatch repair protein Msh6 [K08737]
BRCA2 (100397509): breast cancer type 2 susceptibility protein isoform X3 [K08775]
MUS81 (103796390): crossover junction endonuclease MUS81 isoform X1 [K08991; EC 3.1.22.-]
SLX4 (100404319): structure-specific endonuclease subunit SLX4 isoform X1 [K10484]
100387756: ubiquitin-conjugating enzyme E2 N-like [K10580; EC 2.3.2.23]
100390645: ubiquitin-conjugating enzyme E2 N [K10580; EC 2.3.2.23]
100403816: ubiquitin-conjugating enzyme E2 N [K10580; EC 2.3.2.23]
100406125: ubiquitin-conjugating enzyme E2 N-like [K10580; EC 2.3.2.23]
100408925: ubiquitin-conjugating enzyme E2 N-like [K10580; EC 2.3.2.23]
100409667: ubiquitin-conjugating enzyme E2 N-like [K10580; EC 2.3.2.23]
100409993: ubiquitin-conjugating enzyme E2 N-like [K10580; EC 2.3.2.23]
100414824: ubiquitin-conjugating enzyme E2 N-like [K10580; EC 2.3.2.23]
118149254: ubiquitin-conjugating enzyme E2 N-like [K10580; EC 2.3.2.23]
HERC2 (100393052): E3 ubiquitin-protein ligase HERC2 isoform X1 [K10595; EC 2.3.2.26]
BRCA1 (100388186): breast cancer type 1 susceptibility protein isoform X1 [K10605; EC 2.3.2.27]
RAD18 (100395032): E3 ubiquitin-protein ligase RAD18 isoform X2 [K10627; EC 2.3.2.27]
RNF8 (100392403): E3 ubiquitin-protein ligase RNF8 isoform X3 [K10667; EC 2.3.2.27]
BARD1 (100405252): BRCA1-associated RING domain protein 1 [K10683]
UBE2V2 (100400349): ubiquitin-conjugating enzyme E2 variant 2 isoform X3 [K10704]
UBE2V1 (100538344): ubiquitin-conjugating enzyme E2 variant 1 [K10704]
TOPBP1 (100403635): DNA topoisomerase 2-binding protein 1 isoform X3 [K10728]
RECQL4 (100399025): ATP-dependent DNA helicase Q4 isoform X3 [K10730; EC 5.6.2.4]
RPA2 (100394036): LOW QUALITY PROTEIN: replication protein A 32 kDa subunit [K10739]
103788971: replication protein A 32 kDa subunit [K10739]
RPA3 (100405018): replication protein A 14 kDa subunit [K10740]
RPA4 (100396287): replication protein A 30 kDa subunit [K10741]
DNA2 (100391749): DNA replication ATP-dependent helicase/nuclease DNA2 isoform X3 [K10742; EC 5.6.2.3, 3.1.-.-]
EXO1 (100401344): exonuclease 1 [K10746; EC 3.1.-.-]
LIG1 (100415094): DNA ligase 1 isoform X1 [K10747; EC 6.5.1.1, 6.5.1.6, 6.5.1.7]
MRE11 (100411097): double-strand break repair protein MRE11 isoform X1 [K10865]
RAD50 (100398346): DNA repair protein RAD50 isoform X1 [K10866; EC 3.6.-.-]
100403262: LOW QUALITY PROTEIN: nibrin-like [K10867]
NBN (100405678): nibrin isoform X1 [K10867]
RAD51B (100404195): DNA repair protein RAD51 homolog 2 isoform X5 [K10869]
100894500: DNA repair protein RAD51 homolog 3-like [K10870]
100895838: LOW QUALITY PROTEIN: DNA repair protein RAD51 homolog 3-like [K10870]
103793239: DNA repair protein RAD51 homolog 3 isoform X1 [K10870]
RAD51D (100404272): DNA repair protein RAD51 homolog 4 isoform X1 [K10871]
RAD52 (100403933): DNA repair protein RAD52 homolog isoform X5 [K10873]
RAD54L (100414293): DNA repair and recombination protein RAD54-like isoform X1 [K10875; EC 5.6.2.-]
RAD54B (100403375): DNA repair and recombination protein RAD54B isoform X1 [K10877; EC 5.6.2.-]
100393420: LOW QUALITY PROTEIN: DNA repair protein XRCC2-like [K10879]
XRCC2 (100403213): DNA repair protein XRCC2 isoform X1 [K10879]
XRCC3 (100394634): DNA repair protein XRCC3 [K10880]
SEM1 (100400302): 26S proteasome complex subunit SEM1 isoform X1 [K10881]
EME1 (100411776): crossover junction endonuclease EME1 [K10882; EC 3.1.22.-]
FANCM (100397303): LOW QUALITY PROTEIN: Fanconi anemia group M protein [K10896]
PALB2 (100408318): partner and localizer of BRCA2 isoform X1 [K10897]
WRN (100396599): bifunctional 3'-5' exonuclease/ATP-dependent helicase WRN isoform X1 [K10900; EC 5.6.2.4]
BLM (100397021): recQ-like DNA helicase BLM isoform X1 [K10901; EC 5.6.2.4]
RECQL5 (100397260): ATP-dependent DNA helicase Q5 [K10902; EC 5.6.2.4]
HUS1 (100396059): checkpoint protein HUS1 [K10903]
ATRIP (100411124): ATR-interacting protein isoform X1 [K10905]
RMI1 (100390197): recQ-mediated genome instability protein 1 [K10990]
RAD9A (100405035): cell cycle checkpoint control protein RAD9A isoform X2 [K10994; EC 3.1.11.2]
RTEL1 (100408628): regulator of telomere elongation helicase 1 isoform X8 [K11136; EC 5.6.2.3]
H2AZ1 (100388165): histone H2A.Z [K11251]
100402677: histone H2A type 1-B [K11251]
100404972: histone H2A type 1 [K11251]
MACROH2A2 (100410735): core histone macro-H2A.2 [K11251]
H2AX (100415512): histone H2AX [K11251]
128931908: histone H2A type 1-H-like [K11251]
PDS5B (100390145): sister chromatid cohesion protein PDS5 homolog B isoform X5 [K11267]
PDS5A (100412101): sister chromatid cohesion protein PDS5 homolog A isoform X1 [K11267]
H1-4 (100389516): histone H1/5 [K11275]
H1-10 (100394443): histone H1/5 [K11275]
H1-3 (100395429): histone H1/5 [K11275]
H1-6 (100399895): histone H1/5 [K11275]
H1-2 (100400618): histone H1/5 [K11275]
H1-0 (100401444): histone H1/5 [K11275]
H1-5 (103792195): histone H1/5 [K11275]
BRCC3 (100395464): lys-63-specific deubiquitinase BRCC36 [K11864; EC 3.4.19.-]
BABAM2 (100396239): BRISC and BRCA1-A complex member 2 isoform X4 [K12173]
SLX1A (100391504): structure-specific endonuclease subunit SLX1 [K15078; EC 3.6.1.-]
PIF1 (100406006): ATP-dependent DNA helicase PIF1 isoform X3 [K15255; EC 5.6.2.3]
GEN1 (100395632): flap endonuclease GEN homolog 1 isoform X1 [K15338; EC 3.1.-.-]
BRIP1 (100386750): Fanconi anemia group J protein [K15362; EC 5.6.2.3]
100385843: recQ-mediated genome instability protein 2 [K15365]
RMI2 (100406019): LOW QUALITY PROTEIN: recQ-mediated genome instability protein 2 [K15365]
PIAS4 (100393272): E3 SUMO-protein ligase PIAS4 isoform X1 [K16065; EC 2.3.2.27]
SYCP3 (103795381): synaptonemal complex protein 3 [K19528]
RBBP8 (100399729): DNA endonuclease RBBP8 isoform X1 [K20773; EC 3.1.-.-]
ABRAXAS1 (100401953): BRCA1-A complex subunit Abraxas 1 isoform X1 [K20774]
UIMC1 (100408353): BRCA1-A complex subunit RAP80 isoform X1 [K20775]
BABAM1 (100395309): BRISC and BRCA1-A complex member 1 isoform X1 [K20776]
100410892: LOW QUALITY PROTEIN: BRISC and BRCA1-A complex member 1-like [K20776]
RNF168 (100387184): E3 ubiquitin-protein ligase RNF168 [K20779; EC 2.3.2.31]
MDC1 (100411861): mediator of DNA damage checkpoint protein 1 isoform X1 [K20780]
TP53BP1 (100392591): TP53-binding protein 1 isoform X1 [K20915]
NSMCE2 (100408847): E3 SUMO-protein ligase NSE2 isoform X2 [K22756; EC 2.3.2.-]
FIGNL1 (100401896): fidgetin-like protein 1 isoform X2 [K22766; EC 5.6.2.-]
SMC5 (100396830): structural maintenance of chromosomes protein 5 isoform X1 [K22803]
SMC6 (100395987): structural maintenance of chromosomes protein 6 isoform X1 [K22804]
SPIDR (100894621): DNA repair-scaffolding protein isoform X1 [K22806]
NSMCE1 (100412290): non-structural maintenance of chromosomes element 1 homolog isoform X1 [K22817; EC 2.3.2.27]
NSMCE3 (100394848): non-structural maintenance of chromosomes element 3 homolog [K22823]
100404404: LOW QUALITY PROTEIN: non-structural maintenance of chromosomes element 3 homolog [K22823]
NSMCE4A (100397321): non-structural maintenance of chromosomes element 4 homolog A isoform X1 [K22825]
ZSWIM7 (100387962): zinc finger SWIM domain-containing protein 7 isoform X2 [K25770]
SWSAP1 (100408137): ATPase SWSAP1 [K25771]
SLF1 (100408117): SMC5-SMC6 complex localization factor protein 1 isoform X1 [K26126]
SLF2 (100894520): SMC5-SMC6 complex localization factor protein 2 isoform X2 [K26127]
